Organism: Rheinheimera lutimaris. Proteins placed by automatic annotation (unreviewed entries).

Sub-pathway: GDP-alpha-D-mannose from alpha-D-mannose 1-phosphate (GTP route)
Step 1 of 1: mannose-1-phosphate guanylyltransferase (EC 2.7.7.13). Genes: HRH59_07290 (A0A7Y5EHF3), HRH59_06530 (A0A7Y5EKL9)
  alpha-D-mannose 1-phosphate + GTP + H(+) = GDP-alpha-D-mannose + diphosphate [RHEA:15229]

Pathway: GDP-alpha-D-mannose biosynthesis (nucleotide-sugar biosynthesis) in Rheinheimera lutimaris.
